Reactions with no subsystem in unclassified Phascolarctobacterium (metagenomic species pangenome msp_1844) (part 2 of 2)
Subsystem of Gut microbiome atlas model msp_1844, a genome-scale metabolic model of unclassified Phascolarctobacterium (metagenomic species pangenome msp_1844). It holds 397 reactions.

198. ATP:L-methione S-adenosyltransferase (rxn03264), EC 2.5.1.6
   H2O + ATP + Selenomethionine ⇌ Phosphate + PPi + Se-Adenosylselenomethionine  (cytosol)

199. Undecaprenyl-diphospho-N-acetylmuramoyl-(N-acetylglucosamine)- (rxn03409), EC 6.3.1.2
   ATP + NH3 + Undecaprenyl-diphospho-N-acetylmuramoyl--N-acetylglucosamine-L-ala-D-glu-meso-2-6-diaminopimeloyl-D-ala-D-ala → ADP + Phosphate + H+ + Undecaprenyl-diphospho-N-acetylmuramoyl-(N-acetylglucosamine)-L-alanyl-D-glutaminyl-meso-2,6-diaminopimeloyl-D-alanyl-D-alanine  (cytosol)

200. Acylneuraminyl hydrolase (rxn03465), EC 3.2.1.18
   H2O + GQ1 → Neu5Ac + GT1b  (cytosol)

201. rxn03467, EC 3.2.1.18
   H2O + GT1b → Neu5Ac + GD1b  (cytosol)

202. ADPglucose:sn-glycerol-3-phosphate 2-beta-D-glucosyltransferase (rxn03553), EC 1.2.1.3
   H2O + 3-Chloroallyl aldehyde → 3 H+ + cis-3-Chloroacrylic acid  (cytosol)

203. trans-hexaprenyltranstransferase (rxn03891), EC 2.5.1.30
   Isopentenyldiphosphate + all-trans-Hexaprenyl diphosphate → PPi + all-trans-Heptaprenyl diphosphate  (cytosol)

204. (R)-2-Hydroxyacid:NADP+ oxidoreductase (rxn03964), EC 1.1.1.272
   NADP + (S)-3-Sulfolactate ⇌ NADPH + H+ + 3-Sulfopyruvate  (cytosol)

205. di-trans,poly-cis-decaprenyl-diphosphate:isopentenyl-diphosphate (rxn05030), EC 2.5.1.31
   Isopentenyldiphosphate + all trans Decaprenyl diphosphate → PPi + Bactoprenyl diphosphate  (cytosol)

206. murein polymerizing transglycosylase 2 (three linked units) (rxn08958)
   Undecaprenyl-diphospho-N-acetylmuramoyl--N-acetylglucosamine-L-ala-D-glu-meso-2-6-diaminopimeloyl-D-ala-D-ala + two linked disacharide pentapeptide murein units (uncrosslinked, middle of chain) ⇌ Bactoprenyl diphosphate + three linked disacharide pentapeptide murein units (uncrosslinked, middle of chain)  (cytosol)

207. murein crosslinking transpeptidase 1A:(A2pm->D-ala) (periplasm) (rxn08889)
   three linked disacharide pentapeptide murein units (uncrosslinked, middle of chain) ⇌ 2 D-Alanine + three disacharide linked murein units (pentapeptide crosslinked tetrapeptide (A2pm->D-ala) tetrapeptide corsslinked tetrapeptide (A2pm->D-ala)) (middle of chain)  (cytosol)

208. murein D,D-carboxypeptidase (murein5px4p) (periplasm) (rxn08890), EC 3.4.16.4
   H2O + two disacharide linked murein units, pentapeptide crosslinked tetrapeptide (A2pm->D-ala) (middle of chain) ⇌ D-Alanine + two disacharide linked murein units, tetrapeptide corsslinked tetrapeptide (A2pm->D-ala) (middle of chain)  (cytosol)

209. murein D,D-carboxypeptidase (murein5px4px4p) (periplasm) (rxn08891), EC 3.4.16.4
   H2O + three disacharide linked murein units (pentapeptide crosslinked tetrapeptide (A2pm->D-ala) tetrapeptide corsslinked tetrapeptide (A2pm->D-ala)) (middle of chain) ⇌ D-Alanine + three disacharide linked murein units (tetrapeptide crosslinked tetrapeptide (A2pm->D-ala) & tetrapeptide corsslinked tetrapeptide (A2pm->D-ala)) (middle of chain)  (cytosol)

210. murein D,D-carboxypeptidase (murein5p5p) (periplasm) (rxn08892), EC 3.4.16.4
   H2O + two linked disacharide pentapeptide murein units (uncrosslinked, middle of chain) ⇌ D-Alanine + two linked disacharide pentapeptide and tetrapeptide murein units (uncrosslinked, middle of chain)  (cytosol)

211. murein D,D-carboxypeptidase (murein5p4p) (periplasm) (rxn08893), EC 3.4.16.4
   H2O + two linked disacharide pentapeptide and tetrapeptide murein units (uncrosslinked, middle of chain) ⇌ D-Alanine + two linked disacharide tetrapeptide murein units (uncrosslinked, middle of chain)  (cytosol)

212. murein D,D-carboxypeptidase (murein5p3p) (periplasm) (rxn08894), EC 3.4.16.4
   H2O + two linked disacharide pentapeptide and tripeptide murein units (uncrosslinked, middle of chain) ⇌ D-Alanine + two linked disacharide tetrapeptide and tripeptide murein units (uncrosslinked, middle of chain)  (cytosol)

213. murein L,D-carboxypeptidase (murein4p4p) (periplasm) (rxn08927), EC 3.4.17.13
   H2O + two linked disacharide tetrapeptide murein units (uncrosslinked, middle of chain) ⇌ D-Alanine + two linked disacharide tetrapeptide and tripeptide murein units (uncrosslinked, middle of chain)  (cytosol)

214. murein L,D-carboxypeptidase (murein4p3p) (periplasm) (rxn08929), EC 3.4.17.13
   H2O + two linked disacharide tetrapeptide and tripeptide murein units (uncrosslinked, middle of chain) ⇌ D-Alanine + two linked disacharide tripeptide murein units (uncrosslinked, middle of chain)  (cytosol)

215. murein D,D-endopeptidase (murein5px4p) (periplasm) (rxn08897)
   H2O + two disacharide linked murein units, pentapeptide crosslinked tetrapeptide (A2pm->D-ala) (middle of chain) ⇌ two linked disacharide pentapeptide and tetrapeptide murein units (uncrosslinked, middle of chain)  (cytosol)

216. 5'-ribonucleotide phosphohydrolase (rxn05050), EC 3.1.3.5
   H2O + 5'-Ribonucleotide → Phosphate + H+ + Ribonucleoside  (cytosol)

217. S-prenyl-L-cysteine:oxygen oxidoreductase (rxn05089), EC 1.8.3.5
   H2O + O2 + Prenyl-L-cysteine → H2O2 + L-Cysteine + Prenal  (cytosol)

218. FACOAL140(ISO) (rxn05247), EC 6.2.1.3
   ATP + CoA + H+ + fa1 → PPi + AMP + fa1coa  (cytosol)

219. FACOAL150(anteiso) (rxn05248), EC 6.2.1.3
   ATP + CoA + H+ + fa4 → PPi + AMP + fa4coa  (cytosol)

220. FACOAL150(ISO) (rxn05249), EC 6.2.1.3
   ATP + CoA + H+ + fa3 → PPi + AMP + fa3coa  (cytosol)

221. FACOAL160(ISO) (rxn05250), EC 6.2.1.3
   ATP + CoA + H+ + fa6 → PPi + AMP + fa6coa  (cytosol)

222. FACOAL170(anteiso) (rxn05251), EC 6.2.1.3
   ATP + CoA + H+ + fa12 → PPi + AMP + fa12coa  (cytosol)

223. FACOAL170(ISO) (rxn05252), EC 6.2.1.3
   ATP + CoA + H+ + fa11 → PPi + AMP + fa11coa  (cytosol)

224. Chloride:hydrogen-peroxide oxidoreductase (rxn05762), EC 1.11.1.10
   H2O2 + 2 Cl- + 2 RH ⇌ 2 H2O + 2 RCl  (cytosol)

225. chloride:hydrogen-peroxide oxidoreductase (rxn13963), EC 1.11.1.10
   H2O2 + Cl- + RH ⇌ 2 H2O + RCl  (cytosol)

226. Aldehyde:NAD+ oxidoreductase (rxn05853), EC 1.2.1.3
   H2O + NAD + RCHO → NADH + Carboxylic acid + 2 H+  (cytosol)

227. 3-Acylpyruvate acylhydrolase (rxn05856), EC 3.7.1.5
   H2O + 3-Acylpyruvate → Pyruvate + Carboxylic acid + H+  (cytosol)

228. Orthophosphoric-monoester phosphohydrolase (alkaline optimum) (rxn05874), EC 3.1.3.1, 3.1.3.2
   H2O + Phosphate monoester → Phosphate + Alcohol + H+  (cytosol)

229. Carboxylic-ester hydrolase (rxn05878), EC 3.1.1.1
   H2O + Carboxylic ester → Carboxylic acid + Alcohol + H+  (cytosol)

230. Dethiobiotin:sulfur sulfurtransferase (rxn05927), EC 2.8.1.6
   2 S-Adenosyl-L-methionine + S + Dethiobiotin → 2 L-Methionine + BIOT + 2 5'-Deoxyadenosine  (cytosol)

231. Formate acetyltransferase-glycine (rxn06768), EC 1.97.1.4
   S-Adenosyl-L-methionine + Dihydroflavodoxin + [Formate C-acetyltransferase]-glycine ⇌ L-Methionine + 5'-Deoxyadenosine + Flavodoxin semiquinone + [Formate C-acetyltransferase]-glycin-2-yl radical  (cytosol)

232. L-methionine:thioredoxin-disulfide S-oxidoreductase [L-methionine (rxn07439), EC 1.8.4.14
   H2O + L-Methionine + trdox ⇌ trdrd + L-Methionine (R)-S-oxide  (cytosol)

233. cysteine synthase (Thiosulfate) (rxn05733), EC 4.2.99.8, 2.5.1.47, 2.5.1.49
   H2S2O3 + O-Acetyl-L-serine + trdrd → Acetate + Sulfite + L-Cysteine + trdox  (cytosol)

234. 2'-Deoxyribonucleoside triphosphate:oxydized-thioredoxin (rxn06648), EC 1.17.4.2
   Ribonucleoside triphosphate + trdrd → H2O + 2'-Deoxyribonucleoside triphosphate + trdox  (cytosol)

235. 2-Lysophosphatidylcholine acylhydrolase (rxn05962), EC 3.1.1.5
   2 H2O + Lecithin → 2 Carboxylic acid + 2 H+ + Glycerophosphocholine  (cytosol)

236. Phosphatidylcholine 1-acylhydrolase (rxn05966), EC 3.1.1.32
   H2O + Lecithin → Carboxylic acid + H+ + 3-Lysolecithin  (cytosol)

237. 2-Acyl-sn-glycero-3-phosphocholine acylhydrolase (rxn01982), EC 3.1.1.5
   H2O + 3-Lysolecithin → Carboxylic acid + H+ + Glycerophosphocholine  (cytosol)

238. (S)-2-Hydroxy-acid:oxygen 2-oxidoreductase (rxn05979), EC 1.1.3.15
   O2 + (S)-2-Hydroxyacid → H2O2 + 2-Oxo acid  (cytosol)

239. acyl-[acyl-carrier-protein]:NAD+ oxidoreductase (rxn05994), EC 1.3.1.9
   NADH + H+ + trans-2,3-Dehydroacyl-[acyl-carrier protein] → NAD + Acyl-[acyl-carrier protein]  (cytosol)

240. NADH:ubiquinone oxidoreductase (rxn06108), EC 1.6.5.3
   NADH + H+ + Q → NAD + QH2  (cytosol)

241. Protein-tyrosine-phosphate phosphohydrolase (rxn06182), EC 3.1.3.48
   H2O + Protein tyrosine phosphate → Phosphate + H+ + Protein tyrosine  (cytosol)

242. Protein glutamine amidohydrolase (rxn06194), EC 3.5.1.44
   H2O + Protein glutamine → NH3 + Protein glutamate  (cytosol)

243. S-Adenosyl-L-methionine:protein-L-glutamate O-methyltransferase (rxn06195), EC 2.1.1.80
   S-Adenosyl-L-methionine + Protein glutamate → S-Adenosyl-homocysteine + Protein glutamate methyl ester  (cytosol)

244. Protein-L-glutamate-O4-methyl-ester acylhydrolase (rxn06196), EC 3.1.1.61
   H2O + Protein glutamate methyl ester ⇌ H+ + Methanol + Protein glutamate  (cytosol)

245. beta-glucosidase (methyl-alpha-D-glucoside) (rxn09978), EC 3.2.1.21
   H2O + alpha-Methyl-D-glucoside ⇌ D-Glucose + Methanol  (cytosol)

246. Amylomaltase (maltohexaose) (rxn08129), EC 2.4.1.25
   Maltose + Maltohexaose ⇌ D-Glucose + Maltoheptaose  (cytosol)

247. Glucokinase (rxn09502), EC 2.7.1.2
   ATP + D-Glucose → ADP + beta-D-Glucose 6-phosphate  (cytosol)

248. beta-glucosidase (rxn09979), EC 3.2.1.21
   H2O + beta-Methylglucoside ⇌ D-Glucose + Methanol  (cytosol)

249. rxn06285, EC 2.1.1.72
   S-Adenosyl-L-methionine + DNA adenine → S-Adenosyl-homocysteine + H+ + DNA 6-methylaminopurine  (cytosol)

250. tRNA-uridine uracilmutase (rxn06298), EC 5.4.99.12
   tRNA uridine → tRNA pseudouridine  (cytosol)

251. alpha-L-fucoside fucohydrolase (rxn06328), EC 3.2.1.51
   H2O + alpha-L-Fucoside → Alcohol + L-Fucose  (cytosol)

252. (3R)-3-Hydroxyacyl-CoA hydro-lyase (rxn06347), EC 4.2.1.17
   (R)-3-Hydroxyacyl-CoA ⇌ H2O + cis-2,3-Dehydroacyl-CoA  (cytosol)

253. ADP-D-ribosyl-[dinitrogen reductase] ADPribosylhydrolase (rxn06381), EC 3.2.2.24
   H2O + ADP-D-ribosyl-[dinitrogen reductase] ⇌ ADP-D-ribose + [Dinitrogen reductase]  (cytosol)

254. ATP:[L-glutamate:ammonia ligase (ADP-forming)] adenylyltransferase (rxn06390), EC 2.7.7.42
   ATP + [L-Glutamate:ammonia ligase (ADP-forming)] → PPi + Adenylyl-[L-glutamate:ammonia ligase (ADP-forming)]  (cytosol)

255. rxn06394, EC 3.2.1.18
   H2O + GM3 → Neu5Ac + LacCer  (cytosol)

256. Diphthine:ammonia ligase (ADP-forming) (rxn06425), EC 6.3.2.22
   ATP + NH3 + Diphthine → ADP + Phosphate + H+ + Diphthamide  (cytosol)

257. 5,10-Methylenetetrahydrofolate:tRNA-UpsiC (rxn06459), EC 2.1.1.74
   5-10-Methylenetetrahydrofolate + FADH2 + tRNA UpsiC → FAD + Tetrahydrofolate + tRNA TpsiC  (cytosol)

258. tRNA-guanine:queuine tRNA-ribosyltransferase (rxn06485), EC 2.4.2.29
   Base Q + tRNA guanine → H+ + Guanine + tRNA queuine  (cytosol)

259. Monoamide of a dicarboxylic acid amidohydrolase (rxn06489), EC 3.5.1.3
   H2O + Monoamide of a dicarboxylic acid → NH3 + Dicarboxylate  (cytosol)

260. (S)-2-haloacid halidohydrolase (rxn06500), EC 3.8.1.2, 3.8.1.10
   H2O + (S)-2-Haloacid ⇌ 2 H+ + Halide + (R)-2-Hydroxyacid  (cytosol)

261. S-(2-Hydroxyacyl)glutathione hydrolase (rxn06584), EC 3.1.2.6
   H2O + S-(2-Hydroxyacyl)glutathione → GSH + 2-Hydroxy carboxylate  (cytosol)

262. arsenate reductase (rxn08171), EC 1.20.4.1
   2 GSH + 2 H+ + Arsenate ⇌ H2O + Oxidized glutathione + Arsenite  (cytosol)

263. (5-Glutamyl)-peptide:amino-acid 5-glutamyltransferase (rxn06608), EC 2.3.2.2
   H+ + Amino acid + (5-L-Glutamyl)-peptide ⇌ Peptide + 5-L-Glutamyl amino acid  (cytosol)

264. (5-Glutamyl)-peptide:amino-acid 5-glutamyltransferase (rxn06817), EC 2.3.2.2
   H+ + Se-Methylselenocysteine + (5-L-Glutamyl)-peptide ⇌ 5-L-Glutamyl-Se-methylselenocysteine + Peptide  (cytosol)

265. Aminoacyl-tRNA aminoacylhydrolase (rxn06624), EC 3.1.1.29
   H2O + N-Substituted aminoacyl-tRNA → H+ + tRNA + N-Substituted amino acid  (cytosol)

266. rxn06752, EC 3.2.1.18
   H2O + GM2 → Neu5Ac + GA2  (cytosol)

267. beta-D-Galactosyl-1,4-beta-D-glucosylceramide (rxn02495), EC 3.2.1.52
   H2O + GA2 → N-Acetyl-D-chondrosamine + LacCer  (cytosol)

268. rxn06760, EC 3.2.1.18
   H2O + GD1a → Neu5Ac + GM1  (cytosol)

269. Cyanoglycoside glucohydrolase (rxn06823), EC 3.2.1.21
   H2O + Cyanoglycoside → D-Glucose + Cyanohydrin  (cytosol)

270. Formyl-L-methionyl peptide amidohydrolase (rxn06947), EC 3.5.1.88
   H2O + Formyl-L-methionyl peptide ⇌ Formate + H+ + Methionyl peptide  (cytosol)

271. rubredoxin:superoxide oxidoreductase (rxn06958), EC 1.15.1.2
   2 H+ + O2- + Reduced rubredoxin ⇌ H2O2 + Oxidized rubredoxin  (cytosol)

272. N-carbamoyl-L-amino acid amidohydrolase (rxn06968), EC 3.5.1.87
   H2O + H+ + N-Carbamoyl-L-amino acid ⇌ CO2 + NH3 + L-Amino acid  (cytosol)

273. rxn07056, EC 3.5.1.1, 3.5.1.2, 3.5.1.3, 3.5.1.4, 3.5.1.5, 3.5.1.6, 3.5.1.12, 3.5.1.19, 3.5.1.20, 3.5.1.29, 3.5.1.30, 3.5.1.35, 3.5.1.38, 3.5.1.42, 3.5.1.43, 3.5.1.44
   H2O + Amide → NH3 + Carboxylic acid  (cytosol)

274. rxn07059, EC 3.5.3.5, 3.5.3.6, 3.5.3.9, 3.5.3.12, 3.5.3.13
   NH3 + Amide → H2O + H+ + Amidines  (cytosol)

275. FAD AMP-lyase (cyclic-FMN-forming) (rxn07452), EC 4.6.1.15
   AMP + Riboflavin cyclic-4',5'-phosphate → FAD  (cytosol)

276. 3-oxoacyl-[acyl-carrier-protein] reductase (n-C12:1) (rxn07987), EC 1.1.1.100
   NADPH + H+ + 3-oxo-cis-dodec-5-enoyl-[acyl-carrier protein] → NADP + (R)-3-hydroxy-cis-dodec-5-enoyl-[acyl-carrier protein]  (cytosol)

277. 3-oxoacyl-[acyl-carrier-protein] reductase (n-C14:1) (rxn07989), EC 1.1.1.100
   NADPH + H+ + 3-oxo-cis-myristol-7-eoyl-[acyl-carrier protein] → NADP + (R)-3-hydroxy-cis-myristol-7-eoyl-[acyl-carrier protein]  (cytosol)

278. 3-oxoacyl-[acyl-carrier-protein] reductase (n-C16:1) (rxn07991), EC 1.1.1.100
   NADPH + H+ + 3-oxo-cis-palm-9-eoyl-[acyl-carrier protein] → NADP + (R)-3-hydroxy-cis-palm-9-eoyl-[acyl-carrier protein]  (cytosol)

279. 3-oxoacyl-[acyl-carrier-protein] reductase (n-C18:0) (rxn07992), EC 1.1.1.100
   NADPH + H+ + 3-Oxooctadecanoyl-[acyl-carrier protein] → NADP + R-3-Hydroxyoctadecanoyl-acyl-carrierprotein-  (cytosol)

280. 3-oxoacyl-[acyl-carrier-protein] reductase (n-C18:1) (rxn07993), EC 1.1.1.100
   NADPH + H+ + 3-oxo-cis-vacc-11-enoyl-[acyl-carrier protein] → NADP + (R)-3-hydroxy-cis-vacc-11-enoyl-[acyl-carrier protein]  (cytosol)

281. 3-oxoacyl-[acyl-carrier-protein] reductase (n-C4:0) (rxn07994), EC 1.1.1.100
   NADPH + H+ + Acetoacetyl-ACP → NADP + (R)-3-Hydroxyacyl-[acyl-carrier protein]  (cytosol)

282. allantoate amidohydrolase (rxn08114), EC 3.5.3.9
   2 H2O + 2 H+ + Allantoate → CO2 + 2 NH3 + Ureidoglycolate  (cytosol)

283. 4-amino-2-methyl-5-phosphomethylpyrimidine synthetase (rxn08131)
   H2O + NAD + AIR → NADH + 2 Formate + 4 H+ + 4-Amino-5-phosphomethyl-2-methylpyrimidine  (cytosol)

284. Biotin synthase (rxn08180), EC 2.8.1.6
   S-Adenosyl-L-methionine + S + Dethiobiotin → L-Methionine + H+ + BIOT + 5'-Deoxyadenosine  (cytosol)

285. diacylglycerol kinase (n-C12:0) (rxn08294), EC 2.7.1.107
   ATP + 1,2-Diacyl-sn-glycerol didodecanoyl → ADP + 1,2-didodecanoyl-sn-glycerol 3-phosphate  (cytosol)

286. diacylglycerol kinase (n-C14:0) (rxn08295), EC 2.7.1.107
   ATP + 1,2-Diacyl-sn-glycerol ditetradecanoyl → ADP + 1,2-ditetradecanoyl-sn-glycerol 3-phosphate  (cytosol)

287. diacylglycerol kinase (n-C14:1) (rxn08296), EC 2.7.1.107
   ATP + 1,2-Diacyl-sn-glycerol ditetradec-7-enoyl → ADP + 1,2-ditetradec-7-enoyl-sn-glycerol 3-phosphate  (cytosol)

288. diacylglycerol kinase (n-C16:0) (rxn08297), EC 2.7.1.107
   ATP + 1,2-Diacyl-sn-glycerol dihexadecanoyl → ADP + 1,2-dihexadecanoyl-sn-glycerol 3-phosphate  (cytosol)

289. diacylglycerol kinase (n-C16:1) (rxn08298), EC 2.7.1.107
   ATP + 1,2-Diacyl-sn-glycerol dihexadec-9-enoyl → ADP + 1,2-dihexadec-9-enoyl-sn-glycerol 3-phosphate  (cytosol)

290. diacylglycerol kinase (n-C18:0) (rxn08299), EC 2.7.1.107
   ATP + 1,2-Diacyl-sn-glycerol dioctadecanoyl → ADP + 1,2-dioctadecanoyl-sn-glycerol 3-phosphate  (cytosol)

291. diacylglycerol kinase (n-C18:1) (rxn08300), EC 2.7.1.107
   ATP + 1,2-Diacyl-sn-glycerol dioctadec-11-enoyl → ADP + 1,2-dioctadec-11-enoyl-sn-glycerol 3-phosphate  (cytosol)

292. enoyl-[acyl-carrier-protein] reductase (NADH) (n-C12:1) (rxn08386), EC 1.3.1.9
   NADH + H+ + trans-3-cis-5-dodecenoyl-[acyl-carrier protein] → NAD + cis-dodec-5-enoyl-[acyl-carrier protein]  (cytosol)

293. enoyl-[acyl-carrier-protein] reductase (NADH) (n-C14:1) (rxn08390), EC 1.3.1.9
   NADH + H+ + trans-3-cis-7-myristoleoyl-[acyl-carrier protein] → NAD + Tetradecenoyl-ACP  (cytosol)

294. enoyl-[acyl-carrier-protein] reductase (NADH) (n-C16:1) (rxn08394), EC 1.3.1.9
   NADH + H+ + trans-3-cis-9-palmitoleoyl-[acyl-carrier protein] → NAD + Hexadecenoyl-ACP  (cytosol)

295. enoyl-[acyl-carrier-protein] reductase (NADH) (n-C18:0) (rxn08396), EC 1.3.1.9
   NADH + H+ + trans-octadec-2-enoyl-[acyl-carrier protein] → NAD + Octadecanoyl-ACP  (cytosol)

296. enoyl-[acyl-carrier-protein] reductase (NADH) (n-C18:1) (rxn08398), EC 1.3.1.9
   NADH + H+ + trans-3-cis-11-vacceoyl-[acyl-carrier protein] → NAD + Octadecenoyl-ACP  (cytosol)

297. 3-hydroxyacyl-CoA dehydratase (3-hydroxyoctadecanoyl-CoA) (rxn08413), EC 4.2.1.17
   H2O + (2E)-Octadecenoyl-CoA → (S)-3-Hydroxyoctadecanoyl-CoA  (cytosol)

298. fatty-acid-CoA ligase (decanoate transport via vectoral Co-A coupling) (rxn08448), EC 6.2.1.3
   ATP + CoA + H+ + Decanoate → PPi + AMP + Decanoyl-CoA  (cytosol)

299. fatty-acid-CoA ligase (hexanoate transport via vectoral Co-A coupling) (rxn08456), EC 6.2.1.3
   ATP + CoA + H+ + Hexanoate → PPi + AMP + Hexanoyl-CoA  (cytosol)

300. fatty-acid-CoA ligase (octanoate transport via vectoral Co-A coupling) (rxn08457), EC 6.2.1.3
   ATP + CoA + H+ + octanoate → PPi + AMP + Octanoyl-CoA  (cytosol)

301. Glycerophosphodiester phosphodiesterase (Glycerophosphoserine) (rxn08668), EC 3.1.4.46
   H2O + Glycerophosphoserine → L-Serine + Glycerol-3-phosphate  (cytosol)

302. Lysophospholipase L1 (2-acylglycerophosphoethanolamine, n-C12:0) (periplasm) (rxn08803), EC 3.1.1.5
   H2O + 1-Acyl-sn-glycero-3-phosphoethanolamine dodecanoyl → H+ + Glycerophosphoethanolamine + ddca  (cytosol)

303. Lysophospholipase L1 (2-acylglycerophosphoethanolamine, n-C14:0) (periplasm) (rxn08804), EC 3.1.1.5
   H2O + 1-Acyl-sn-glycero-3-phosphoethanolamine tetradecanoyl → H+ + Glycerophosphoethanolamine + Myristic acid  (cytosol)

304. Lysophospholipase L1 (2-acylglycerophosphoethanolamine, n-C14:1) (periplasm) (rxn08805), EC 3.1.1.5
   H2O + 1-Acyl-sn-glycero-3-phosphoethanolamine tetradec-7-enoyl → H+ + Glycerophosphoethanolamine + tetradecenoate  (cytosol)

305. Lysophospholipase L1 (2-acylglycerophosphoethanolamine, n-C16:0) (periplasm) (rxn08806), EC 3.1.1.5
   H2O + 1-Acyl-sn-glycero-3-phosphoethanolamine hexadecanoyl → H+ + Palmitate + Glycerophosphoethanolamine  (cytosol)

306. Lysophospholipase L1 (2-acylglycerophosphoethanolamine, n-C16:1) (periplasm) (rxn08807), EC 3.1.1.5
   H2O + 1-Acyl-sn-glycero-3-phosphoethanolamine hexadec-9-enoyl → H+ + Glycerophosphoethanolamine + hexadecenoate  (cytosol)

307. Lysophospholipase L1 (2-acylglycerophosphoethanolamine, n-C18:0) (periplasm) (rxn08808), EC 3.1.1.5
   H2O + H+ + L-2-Lysophosphatidylethanolamine → Glycerophosphoethanolamine + ocdca  (cytosol)

308. Lysophospholipase L1 (2-acylglycerophosphoethanolamine, n-C18:1) (periplasm) (rxn08809), EC 3.1.1.5
   H2O + L-2-Lysophosphatidylethanolamine → H+ + Glycerophosphoethanolamine + octadecenoate  (cytosol)

309. Lysophospholipase L1 (2-acylglycerophosphoglycerol, n-C12:0) (periplasm) (rxn08810), EC 3.1.1.5
   H2O + 1-Acyl-sn-glycero-3-phosphoglycerol dodecanoyl → H+ + ddca + Glycerophosphoglycerol  (cytosol)

310. Glycerophosphodiester phosphodiesterase (Glycerophosphoglycerol) (rxn08669), EC 3.1.4.46
   H2O + Glycerophosphoglycerol → Glycerol-3-phosphate + Glycerol  (cytosol)

311. Lysophospholipase L1 (2-acylglycerophosphoglycerol, n-C14:0) (periplasm) (rxn08811), EC 3.1.1.5
   H2O + 1-Acyl-sn-glycero-3-phosphoglycerol tetradecanoyl → H+ + Glycerophosphoglycerol + Myristic acid  (cytosol)

312. Lysophospholipase L1 (2-acylglycerophosphoglycerol, n-C14:1) (periplasm) (rxn08812), EC 3.1.1.5
   H2O + 1-Acyl-sn-glycero-3-phosphoglycerol tetradec-7-enoyl → H+ + Glycerophosphoglycerol + tetradecenoate  (cytosol)

313. Lysophospholipase L1 (2-acylglycerophosphoglycerol, n-C16:0) (periplasm) (rxn08813), EC 3.1.1.5
   H2O + 1-Acyl-sn-glycero-3-phosphoglycerol hexadecanoyl → H+ + Palmitate + Glycerophosphoglycerol  (cytosol)

314. Lysophospholipase L1 (2-acylglycerophosphoglycerol, n-C16:1) (periplasm) (rxn08814), EC 3.1.1.5
   H2O + 1-Acyl-sn-glycero-3-phosphoglycerol hexadec-9-enoyl → H+ + Glycerophosphoglycerol + hexadecenoate  (cytosol)

315. Lysophospholipase L1 (2-acylglycerophosphoglycerol, n-C18:0) (periplasm) (rxn08815), EC 3.1.1.5
   H2O + 1-Acyl-sn-glycero-3-phosphoglycerol octadecanoyl → H+ + ocdca + Glycerophosphoglycerol  (cytosol)

316. Lysophospholipase L1 (2-acylglycerophosphoglycerol, n-C18:1) (periplasm) (rxn08816), EC 3.1.1.5
   H2O + 1-Acyl-sn-glycero-3-phosphoglycerol octadec-11-enoyl → H+ + Glycerophosphoglycerol + octadecenoate  (cytosol)

317. Lysyl-tRNA synthetase (rxn08857), EC 6.1.1.6
   ATP + L-Lysine + H+ + tRNA(Lys) → PPi + AMP + L-Lysine-tRNA (Lys)  (cytosol)

318. murein L,D-carboxypeptidase (murein5px4p) (periplasm) (rxn08926), EC 3.4.17.13
   H2O + two disacharide linked murein units, pentapeptide crosslinked tetrapeptide (A2pm->D-ala) (middle of chain) ⇌ Ala-Ala + two disacharide linked murein units, tripeptide crosslinked tetrapeptide (A2pm->D-ala) (middle of chain)  (cytosol)

319. murein L,D-carboxypeptidase (murein5p5p) (periplasm) (rxn08928), EC 3.4.17.13
   H2O + two linked disacharide pentapeptide murein units (uncrosslinked, middle of chain) ⇌ Ala-Ala + two linked disacharide pentapeptide and tripeptide murein units (uncrosslinked, middle of chain)  (cytosol)

320. murein L,D-carboxypeptidase (murein5px3p) (periplasm) (rxn08930), EC 3.4.17.13
   H2O + two disacharide linked murein units, pentapeptide corsslinked tripeptide (A2pm->A2pm) (middle of chain) ⇌ Ala-Ala + two disacharide linked murein units, tripeptide crosslinked tripeptide (A2pm->A2pm) (middle of chain)  (cytosol)

321. 5'-nucleotidase (dIMP) (rxn09010), EC 3.1.3.5
   H2O + dIMP → Phosphate + H+ + Deoxyinosine  (cytosol)

322. Phospholipase A1 (phosphatidylethanolamine, n-C12:0) (periplasm) (rxn09130), EC 3.1.1.32
   H2O + phosphatidylethanolamine didodecanoyl → H+ + ddca + 2-Acyl-sn-glycero-3-phosphoethanolamine dodecanoyl  (cytosol)

323. Lysophospholipase L2 (2-acylglycerophosphoethanolamine, n-C12:0) (rxn08838), EC 3.1.1.5
   H2O + 2-Acyl-sn-glycero-3-phosphoethanolamine dodecanoyl → H+ + Glycerophosphoethanolamine + ddca  (cytosol)

324. Phospholipase A1 (phosphatidylethanolamine, n-C14:0) (periplasm) (rxn09131), EC 3.1.1.32
   H2O + phosphatidylethanolamine ditetradecanoyl → H+ + Myristic acid + 2-Acyl-sn-glycero-3-phosphoethanolamine tetradecanoyl  (cytosol)

325. Lysophospholipase L2 (2-acylglycerophosphoethanolamine, n-C14:0) (rxn08839), EC 3.1.1.5
   H2O + 2-Acyl-sn-glycero-3-phosphoethanolamine tetradecanoyl → H+ + Glycerophosphoethanolamine + Myristic acid  (cytosol)

326. Phospholipase A1 (phosphatidylethanolamine, n-C14:1) (periplasm) (rxn09132), EC 3.1.1.32
   H2O + phosphatidylethanolamine ditetradec-7-enoyl → H+ + tetradecenoate + 2-Acyl-sn-glycero-3-phosphoethanolamine tetradec-7-enoyl  (cytosol)

327. Lysophospholipase L2 (2-acylglycerophosphoethanolamine, n-C14:1) (rxn08840), EC 3.1.1.5
   H2O + 2-Acyl-sn-glycero-3-phosphoethanolamine tetradec-7-enoyl → H+ + Glycerophosphoethanolamine + tetradecenoate  (cytosol)

328. Phospholipase A1 (phosphatidylethanolamine, n-C16:0) (periplasm) (rxn09133), EC 3.1.1.32
   H2O + phosphatidylethanolamine dihexadecanoyl → H+ + Palmitate + 2-Acyl-sn-glycero-3-phosphoethanolamine (n-C16:0)  (cytosol)

329. Lysophospholipase L2 (2-acylglycerophosphoethanolamine, n-C16:0) (rxn08841), EC 3.1.1.5
   H2O + 2-Acyl-sn-glycero-3-phosphoethanolamine (n-C16:0) → H+ + Palmitate + Glycerophosphoethanolamine  (cytosol)

330. Phospholipase A1 (phosphatidylethanolamine, n-C16:1) (periplasm) (rxn09134), EC 3.1.1.32
   H2O + phosphatidylethanolamine dihexadec-9enoyl → H+ + hexadecenoate + 2-Acyl-sn-glycero-3-phosphoethanolamine hexadec-9-enoyl  (cytosol)

331. Lysophospholipase L2 (2-acylglycerophosphoethanolamine, n-C16:1) (rxn08842), EC 3.1.1.5
   H2O + 2-Acyl-sn-glycero-3-phosphoethanolamine hexadec-9-enoyl → H+ + Glycerophosphoethanolamine + hexadecenoate  (cytosol)

332. Phospholipase A1 (phosphatidylethanolamine, n-C18:0) (periplasm) (rxn09135), EC 3.1.1.32
   H2O + phosphatidylethanolamine dioctadecanoyl → H+ + ocdca + 2-Acyl-sn-glycero-3-phosphoethanolamine (n-C18:0)  (cytosol)

333. Lysophospholipase L2 (2-acylglycerophosphoethanolamine, n-C18:0) (rxn08843), EC 3.1.1.5
   H2O + 2-Acyl-sn-glycero-3-phosphoethanolamine (n-C18:0) → H+ + Glycerophosphoethanolamine + ocdca  (cytosol)

334. Phospholipase A1 (phosphatidylethanolamine, n-C18:1) (periplasm) (rxn09136), EC 3.1.1.32
   H2O + phosphatidylethanolamine dioctadec-11-enoyl → H+ + octadecenoate + 2-Acyl-sn-glycero-3-phosphoethanolamine octadec-11-enoyl  (cytosol)

335. Lysophospholipase L2 (2-acylglycerophosphoethanolamine, n-C18:1) (rxn08844), EC 3.1.1.5
   H2O + 2-Acyl-sn-glycero-3-phosphoethanolamine octadec-11-enoyl → H+ + Glycerophosphoethanolamine + octadecenoate  (cytosol)

336. Phospholipase A1 (phosphatidylglycerol, n-C12:0) (periplasm) (rxn09137), EC 3.1.1.32
   H2O + Phosphatidylglycerol didodecanoyl → H+ + ddca + 2-Acyl-sn-glycero-3-phosphoglycerol dodecanoyl  (cytosol)

337. Lysophospholipase L2 (2-acylglycerophosphoglycerol, n-C12:0) (rxn08845), EC 3.1.1.5
   H2O + 2-Acyl-sn-glycero-3-phosphoglycerol dodecanoyl → H+ + ddca + Glycerophosphoglycerol  (cytosol)

338. Phospholipase A1 (phosphatidylglycerol, n-C14:0) (periplasm) (rxn09138), EC 3.1.1.32
   H2O + Phosphatidylglycerol ditetradecanoyl → H+ + Myristic acid + 2-Acyl-sn-glycero-3-phosphoglycerol tetradecanoyl  (cytosol)

339. Lysophospholipase L2 (2-acylglycerophosphoglycerol, n-C14:0) (rxn08846), EC 3.1.1.5
   H2O + 2-Acyl-sn-glycero-3-phosphoglycerol tetradecanoyl → H+ + Glycerophosphoglycerol + Myristic acid  (cytosol)

340. Phospholipase A1 (phosphatidylglycerol, n-C14:1) (periplasm) (rxn09139), EC 3.1.1.32
   H2O + Phosphatidylglycerol ditetradec-7-enoyl → H+ + tetradecenoate + 2-Acyl-sn-glycero-3-phosphoglycerol tetradec-7-enoyl  (cytosol)

341. Lysophospholipase L2 (2-acylglycerophosphoglycerol, n-C14:1) (rxn08847), EC 3.1.1.5
   H2O + 2-Acyl-sn-glycero-3-phosphoglycerol tetradec-7-enoyl → H+ + Glycerophosphoglycerol + tetradecenoate  (cytosol)

342. Phospholipase A1 (phosphatidylglycerol, n-C16:0) (periplasm) (rxn09140), EC 3.1.1.32
   H2O + Phosphatidylglycerol dihexadecanoyl → H+ + Palmitate + 2-Acyl-sn-glycero-3-phosphoglycerol hexadecanoyl  (cytosol)

343. Lysophospholipase L2 (2-acylglycerophosphoglycerol, n-C16:0) (rxn08848), EC 3.1.1.5
   H2O + 2-Acyl-sn-glycero-3-phosphoglycerol hexadecanoyl → H+ + Palmitate + Glycerophosphoglycerol  (cytosol)

344. Phospholipase A1 (phosphatidylglycerol, n-C16:1) (periplasm) (rxn09141), EC 3.1.1.32
   H2O + Phosphatidylglycerol dihexadec-9-enoyl → H+ + hexadecenoate + 2-Acyl-sn-glycero-3-phosphoglycerol hexadec-9-enoyl  (cytosol)

345. Lysophospholipase L2 (2-acylglycerophosphoglycerol, n-C16:1) (rxn08849), EC 3.1.1.5
   H2O + 2-Acyl-sn-glycero-3-phosphoglycerol hexadec-9-enoyl → H+ + Glycerophosphoglycerol + hexadecenoate  (cytosol)

346. Phospholipase A1 (phosphatidylglycerol, n-C18:0) (periplasm) (rxn09142), EC 3.1.1.32
   H2O + Phosphatidylglycerol dioctadecanoyl → H+ + ocdca + 2-Acyl-sn-glycero-3-phosphoglycerol octadecanoyl  (cytosol)

347. Lysophospholipase L2 (2-acylglycerophosphoglycerol, n-C18:0) (rxn08850), EC 3.1.1.5
   H2O + 2-Acyl-sn-glycero-3-phosphoglycerol octadecanoyl → H+ + ocdca + Glycerophosphoglycerol  (cytosol)

348. Phospholipase A1 (phosphatidylglycerol, n-C18:1) (periplasm) (rxn09143), EC 3.1.1.32
   H2O + Phosphatidylglycerol dioctadec-11-enoyl → H+ + octadecenoate + 2-Acyl-sn-glycero-3-phosphoglycerol octadec-11-enoyl  (cytosol)

349. Lysophospholipase L2 (2-acylglycerophosphoglycerol, n-C18:1) (rxn08851), EC 3.1.1.5
   H2O + 2-Acyl-sn-glycero-3-phosphoglycerol octadec-11-enoyl → H+ + Glycerophosphoglycerol + octadecenoate  (cytosol)

350. polyphosphate kinase (rxn09176), EC 2.7.4.1
   ATP + Phosphate + H+ ⇌ ADP + PPi  (cytosol)

351. UDP-N-acetyl-D-glucosamine pyrophosphohydrolase (periplasm) (rxn09341), EC 3.6.1.45
   H2O + UDP-N-acetylglucosamine → UMP + N-Acetyl-D-glucosamine1-phosphate  (cytosol)

352. UDPgalactose pyrophosphohydrolase (rxn09348), EC 3.6.1.45
   H2O + UDP-galactose → UMP + D-Galactose 1-phosphate  (cytosol)

353. UDP-D-glucuronate pyrophosphohydrolase (periplasm) (rxn09355), EC 3.6.1.45
   H2O + UDPglucuronate → UMP + D-Glucuronate 1-phosphate  (cytosol)

354. glutamate-5-semialdehyde dehydrogenase (rxn09412), EC 1.2.1.41
   NADH + L-Glutamyl 5-phosphate ⇌ NAD + Phosphate + L-Glutamate5-semialdehyde  (cytosol)

355. fatty-acid--CoA ligase (n-C26:0), peroxisomal (rxn09445), EC 6.2.1.3
   ATP + CoA + H+ + hexacosanoate → PPi + AMP + Hexacosanoyl-CoA  (cytosol)

356. fatty-acid--CoA ligase (n-C24:0), peroxisomal (rxn09446), EC 6.2.1.3
   ATP + CoA + H+ + tetracosanoate → PPi + AMP + Lignoceroyl-CoA  (cytosol)

357. fatty-acid--CoA ligase (octadecynoate) (rxn09447), EC 6.2.1.3
   ATP + CoA + H+ + octadecynoate → PPi + AMP + Octadecynoyl-CoA  (cytosol)

358. 3-hydroxyacyl-CoA dehydratase (3-hydroxyhexacosyl-CoA), peroxisomal (rxn09473), EC 4.2.1.17
   H2O + trans-Hexacos-2-enoyl-CoA ⇌ (S)-3-Hydroxyhexacosyl-CoA  (cytosol)

359. biotin synthase (rxn09531), EC 2.8.1.6
   S + Dethiobiotin → 2 H+ + BIOT  (cytosol)

360. mevalonate kinase (gtp) (rxn09615), EC 2.7.1.36
   GTP + Mevalonic acid → GDP + 5-phosphomevalonate  (cytosol)

361. dihydroxy-acid dehydratase (2,3-dihydroxy-3-methylpentanoate) (rxn09889), EC 4.2.1.9
   2,3-Dihydroxy-3-methylvalerate → H2O + (R)-2-Oxo-3-methylpentanoate  (cytosol)

362. fatty-acid--CoA ligase (Iso-C16:1) (rxn10019), EC 6.2.1.3
   ATP + CoA + Fatty acid (Iso-C16:1) → PPi + AMP + Iso-C16:1 CoA  (cytosol)

363. fatty-acid--CoA ligase (anteiso-C17:1) (rxn10020), EC 6.2.1.3
   ATP + CoA + Fatty acid (Anteiso-C17:1) → PPi + AMP + Anteiso-C17:1 CoA  (cytosol)

364. fatty-acid--CoA ligase (Iso-C17:1) (rxn10021), EC 6.2.1.3
   ATP + CoA + Fatty acid (Iso-C17:1) → PPi + AMP + Iso-C17:1 CoA  (cytosol)

365. dCMP deaminase (CMP) (rxn10054), EC 3.5.4.12
   H2O + CMP + H+ → NH3 + UMP  (cytosol)

366. NAD kinase (GTP) (rxn10056), EC 2.7.1.23
   NAD + GTP → NADP + GDP  (cytosol)

367. NAD kinase (dGTP) (rxn10058), EC 2.7.1.23
   NAD + dGTP → NADP + dGDP  (cytosol)

368. NAD kinase (dTTP) (rxn10060), EC 2.7.1.23
   NAD + TTP → NADP + dTDP  (cytosol)

369. cob(I)alamin adenosyltransferase (rxn10091), EC 2.5.1.17
   H2O + ATP + Cbl ⇌ Phosphate + PPi + Calomide  (cytosol)

370. Teichoic acid (unsubstituted) export (rxn10194), EC 3.6.3.40
   Prenol-45n teichoic acid + Peptidoglycan polymer (n-1 subunits) → Undecaprenylphosphate + glycerol teichoic acid (n=45), linked, unsubstituted  (cytosol)

371. Teichoic acid (D-alanine substituted) export (rxn10196), EC 3.6.3.40
   Prenol-45n teichoic acid-alanine substituted + Peptidoglycan polymer (n-1 subunits) → Undecaprenylphosphate + glycerol teichoic acid (n=45), linked, D-ala substituted  (cytosol)

372. isoheptadecanoyl-Diacylglycerol kinase (rxn10253), EC 2.7.1.107
   ATP + 1,2-Diisoheptadecanoyl-sn-glycerol → ADP + 1,2-diisoheptadecanoyl-sn-glycerol 3-phosphate  (cytosol)

373. anteisoheptadecanoyl-Diacylglycerol kinase (rxn10254), EC 2.7.1.107
   ATP + 1,2-Dianteisoheptadecanoyl-sn-glycerol → ADP + 1,2-dianteisoheptadecanoyl-sn-glycerol 3-phosphate  (cytosol)

374. isotetradecanoyl-Diacylglycerol kinase (rxn10255), EC 2.7.1.107
   ATP + 1,2-Diisotetradecanoyl-sn-glycerol → ADP + 1,2-diisotetradecanoyl-sn-glycerol 3-phosphate  (cytosol)

375. isopentadecanoyl-Diacylglycerol kinase (rxn10256), EC 2.7.1.107
   ATP + 1,2-Diisopentadecanoyl-sn-glycerol → ADP + 1,2-diisopentadecanoyl-sn-glycerol 3-phosphate  (cytosol)

376. anteisopentadecanoyl-Diacylglycerol kinase (rxn10257), EC 2.7.1.107
   ATP + 1,2-Dianteisopentadecanoyl-sn-glycerol → ADP + 1,2-dianteisopentadecanoyl-sn-glycerol 3-phosphate  (cytosol)

377. isohexadecanoyl-Diacylglycerol kinase (rxn10258), EC 2.7.1.107
   ATP + 1,2-Diisohexadecanoyl-sn-glycerol → ADP + 1,2-diisohexadecanoyl-sn-glycerol 3-phosphate  (cytosol)

378. fatty-acid--CoA ligase (Iso-C14:0) (rxn10404), EC 6.2.1.3
   ATP + CoA + H+ + fa1 → PPi + AMP + Iso-C14:0 CoA  (cytosol)

379. fatty-acid--CoA ligase (anteiso-C15:0) (rxn10405), EC 6.2.1.3
   ATP + CoA + H+ + fa4 → PPi + AMP + Anteiso-C15:0 CoA  (cytosol)

380. fatty-acid--CoA ligase (Iso-C15:0) (rxn10406), EC 6.2.1.3
   ATP + CoA + H+ + fa3 → PPi + AMP + Iso-C15:0 CoA  (cytosol)

381. fatty-acid--CoA ligase (Iso-C16:0) (rxn10407), EC 6.2.1.3
   ATP + CoA + H+ + fa6 → PPi + AMP + Iso-C16:0 CoA  (cytosol)

382. fatty-acid--CoA ligase (anteiso-C17:0) (rxn10408), EC 6.2.1.3
   ATP + CoA + H+ + fa12 → PPi + AMP + Anteiso-C17:0 CoA  (cytosol)

383. fatty-acid--CoA ligase (Iso-C17:0) (rxn10409), EC 6.2.1.3
   ATP + CoA + H+ + fa11 → PPi + AMP + Iso-C17:0 CoA  (cytosol)

384. Ferrochelatase (rxn10790)
   Protoporphyrin + Iron(II) mycobactin T ⇌ Heme + 2 H+ + mycobactin T  (cytosol)

385. ferrochelatase (rxn12218)
   Fe2+ + Protoporphyrin ⇌ Heme + 2 H+  (cytosol)

386. Mycobactin Fe transfer (rxn10798)
   Iron(II) mycobactin T ⇌ Fe2+ + mycobactin T  (cytosol)

387. S-Adenosyl-L-methionine:tRNA (guanine-N1-)-methyltransferase (rxn11548), EC 2.1.1.31
   S-Adenosyl-L-methionine + tRNA guanine → S-Adenosyl-homocysteine + H+ + tRNA containing N1-methylguanine  (cytosol)

388. S-Adenosyl-L-methionine:tRNA (guanine-N7-)-methyltransferase (rxn11550), EC 2.1.1.33
   S-Adenosyl-L-methionine + tRNA guanine → S-Adenosyl-homocysteine + tRNA containing N7-methylguanine  (cytosol)

389. adenine phosphoribosyltransferase (rxn12778), EC 2.4.2.7
   PPi + AICAR ⇌ PRPP + C04051  (cytosol)

390. 3-Hydroxybutyryl-CoA-hydratase (rxn13420)
   H2O + Crotonyl-CoA ⇌ 3-Hydroxybutyryl-CoA  (cytosol)

391. 3-Hydroxybutyryl-CoA-reductase (rxn13421)
   NAD + 3-Hydroxybutyryl-CoA ⇌ NADH + H+ + Acetoacetyl-CoA  (cytosol)

392. ferredoxin-NADP reductase (rxn13705), EC 1.18.1.2
   NADP + H+ + ferrodoxin (reduced form 4:2) ⇌ NADPH + ferrodoxin (oxidized form 4:2)  (cytosol)

393. proline oxidase (rxn13741), EC 1.5.1.2
   L-Proline + Ubiquinone-8 → H+ + 1-Pyrroline-5-carboxylate + Ubiquinol-8  (cytosol)

394. Spermidine dehydrogenase (rxn13906)
   4-Aminobutanal + 1,3-Propanediamine + FADH2 → H2O + FAD + Spermidine  (cytosol)

395. Peptidoglycan subunit synthesis (rxn13936)
   2 Undecaprenyl-diphospho-N-acetylmuramoyl--N-acetylglucosamine-L-ala-D-glu-meso-2-6-diaminopimeloyl-D-ala-D-ala → 2 H+ + 2 Bactoprenyl diphosphate + two linked disacharide pentapeptide murein units (uncrosslinked, middle of chain)  (cytosol)

396. [enzyme]-S-sulfanylcysteine:tRNA-uridine sulfurtransferase(ATP-hydrolysing) (rxn14132), EC 2.8.1.4
   ATP + tRNA uridine + C15812 ⇌ PPi + AMP + C15811 + tRNA containing s2U  (cytosol)

397. Nitrite:(acceptor) oxidoreductase (rxn14173), EC 1.7.99.4
   2 H+ + 2 Cytochrome c2+ + Nitrate → H2O + Nitrite + 2 Cytochrome c3+  (cytosol)